Organism: Rattus norvegicus (translated from human by orthology)
Evidence: text mining, prediction, high-throughput screens or automatic expansion of pathway diagrams; not curated as such by hand

Text-mined or predicted regulation:
1. Transcription factors without a cited paper, each regulates transcription of [this gene product]: A0A8I5ZMQ8, Egr1, Ets1, Fos, Foxp1, Prdm14, Zfp263 [PAZAR, DoRothEA confidence D]; A6JIQ4, Atf3, Nr3c1 [ENCODE-proximal]

Target: Noc4l
Identifier: Q5I0I8
Protein name: Nucleolar complex protein 4 homolog